A KEGG organism pathway
Organism: Rugositalea oryzae (Prokaryotes > Bacteria > Alphaproteobacteria > Rugositalea)
The steps and any description are KEGG's general ones. This genome's genes are matched to them by orthology.

Interactions and regulation (reference wiring, genes placed by orthology)
- RHPLAN_67630 [ptsH] activates RHPLAN_67620 [manXa] by phosphorylation.
- RHPLAN_67620 [manXa] is linked to D-Mannose 6-phosphate (relation type not given).
- D-Mannose is linked to RHPLAN_67620 [manXa] (relation type not given).
- Nitrogen is linked to RHPLAN_03740 [ptsN]/RHPLAN_57030 [ptsN] (relation type not given).

Genes
- RHPLAN_67630: phosphocarrier protein [K02784]
- RHPLAN_67620: PTS system permease (IIAMan), nitrogen regulatory IIA protein [K02793; EC 2.7.1.191]
- RHPLAN_07240: Phosphocarrier protein kinase/phosphorylase, nitrogen regulation associated [K08484; EC 2.7.3.9]
- RHPLAN_03740: nitrogen regulatory IIA protein [K02806; EC 2.7.1.-]
- RHPLAN_57030: PTS IIA-like nitrogen-regulatory protein PtsN [K02806; EC 2.7.1.-]

The pathway described above: Phosphotransferase system (PTS) - Rugositalea oryzae
KEGG pathway rhz02060
Class: Environmental Information Processing > Membrane transport

The phosphoenolpyruvate (PEP)-dependent phosphotransferase system (PTS) is a major mechanism used by bacteria for uptake of carbohydrates, particularly hexoses, hexitols, and disaccharides, where the source of energy is from PEP. The PTS consists of two general components, enzyme I (EI) and histidine phosphocarrier protein (HPr), and of membrane-bound sugar specific permeases (enzymes II). Each enzyme II (EII) complex consists of one or two hydrophobic integral membrane domains (domains C and D) and two hydrophilic domains (domains A and B). EII complexes may exist as distinct proteins or as a single multidomain protein. The PTS catalyzes the uptake of carbohydrates and their conversion into their respective phosphoesters during transport. There are four successive phosphoryl transfers in the PTS. Initial autophosphorylation of EI, using PEP as a substrate, is followed by transfer of the phosphoryl group from EI to HPr. EIIA catalyzes the self-phosphoryl transfer from HPr after which the phosphoryl group is transferred to histidine or cysteine residues of EIIB. The sugar is transported through the membrane-bound EIIC and is phosphorylated by the appropriate sugar-specific EIIB.
